Glycine biosynthesis in Croceibacterium xixiisoli

Class: Amino-acid biosynthesis. Proteins placed by automatic annotation (unreviewed entries).

Sub-pathway: glycine from L-serine
Step 1 of 1: glycine hydroxymethyltransferase (EC 2.1.2.1). Genes: glyA (GRI97_17970, A0A6I4U0M1)
  (6R)-5,10-methylene-5,6,7,8-tetrahydrofolate + glycine + H2O = (6S)-5,6,7,8-tetrahydrofolate + L-serine [RHEA:15481]
